Pathway: Galactose metabolism - Burkholderia ubonensis
KEGG pathway bub00052
Organism: Burkholderia ubonensis (Prokaryotes > Bacteria > Betaproteobacteria > Burkholderia)
Projected from a reference pathway through KEGG orthologs, so not all of it need apply to this organism.
Class: Metabolism > Carbohydrate metabolism

Galactonate degradation, De Ley-Doudoroff pathway, galactonate => glycerate-3P (module M00552, complete in this genome):
(1) D-Galactonate => 2-Dehydro-3-deoxy-D-galactonate. D-Galactonate <=> 2-Dehydro-3-deoxy-D-galactonate + H2O (R03033, EC 4.2.1.6). Catalysed by galactonate dehydratase: BW23_2225.
(2) 2-Dehydro-3-deoxy-D-galactonate => 2-Dehydro-3-deoxy-6-phospho-D-galactonate. ATP + 2-Dehydro-3-deoxy-D-galactonate <=> ADP + 2-Dehydro-3-deoxy-6-phospho-D-galactonate (R03387, EC 2.7.1.58). Catalysed by 2-dehydro-3-deoxygalactonokinase: BW23_1119.
(3) 2-Dehydro-3-deoxy-6-phospho-D-galactonate => D-Glyceraldehyde 3-phosphate. 2-Dehydro-3-deoxy-6-phospho-D-galactonate <=> Pyruvate + D-Glyceraldehyde 3-phosphate (R01064, EC 4.1.2.21). Catalysed by 2-dehydro-3-deoxyphosphogalactonate aldolase: BW23_1118.
(4) D-Glyceraldehyde 3-phosphate => 3-Phospho-D-glyceroyl phosphate. D-Glyceraldehyde 3-phosphate + Orthophosphate + NAD+ <=> 3-Phospho-D-glyceroyl phosphate + NADH + H+ (R01061, EC 1.2.1.12). Catalysed by glyceraldehyde 3-phosphate dehydrogenase (phosphorylating): gap (BW23_1099).
(5) 3-Phospho-D-glyceroyl phosphate => 3-Phospho-D-glycerate. ATP + 3-Phospho-D-glycerate <=> ADP + 3-Phospho-D-glyceroyl phosphate (R01512, EC 2.7.2.3). Catalysed by phosphoglycerate kinase: BW23_2266.

Galactose degradation, Leloir pathway, galactose => alpha-D-glucose-1P (module M00632, partly present):
(1) D-Galactose <=> alpha-D-Galactose (R10619, EC 5.1.3.3). Catalysed by aldose 1-epimerase: BW23_1112, BW23_6291.
(2) alpha-D-Galactose => alpha-D-Galactose 1-phosphate. Reaction R01092. No gene is listed for this step.
(3) alpha-D-Galactose 1-phosphate + UDP-glucose <=> UDP-alpha-D-galactose + D-Glucose 1-phosphate. Reaction R00955. No gene is listed for this step.
(4) UDP-alpha-D-galactose <=> UDP-glucose. UDP-glucose <=> UDP-alpha-D-galactose (R00291, EC 5.1.3.2). Catalysed by UDP-glucose 4-epimerase: galE (BW23_837).

Further reactions:
- Galactitol => D-Tagatose. Galactitol + NAD+ <=> D-Tagatose + NADH + H+ (R02928, EC 1.1.1.16). Catalysed by galactitol 2-dehydrogenase / sorbitol dehydrogenase: BW23_2296.
- alpha-D-Glucose <=> alpha-D-Glucose 6-phosphate. ATP + alpha-D-Glucose <=> ADP + alpha-D-Glucose 6-phosphate (R01786, EC 2.7.1.2). Catalysed by glucokinase: glk (BW23_4310), glk (BW23_781).
- Sucrose => D-Glucose + D-Fructose. Sucrose + H2O <=> D-Fructose + D-Glucose (R00801, EC 3.2.1.20). Catalysed by alpha-glucosidase: BW23_5296.
- D-Glucose 1-phosphate <=> UDP-glucose. UTP + D-Glucose 1-phosphate <=> Diphosphate + UDP-glucose (R00289, EC 2.7.7.9). Catalysed by UTP--glucose-1-phosphate uridylyltransferase: galU (BW23_306), galU (BW23_4737).
- D-Glucose 1-phosphate <=> alpha-D-Glucose 6-phosphate (R00959, EC 5.4.2.2). Catalysed by phosphomannomutase / phosphoglucomutase: BW23_833.

Compounds on the reference map, across all species:
UDP-glucose; D-Glucose; UDP-alpha-D-galactose; D-Fructose 6-phosphate; Sucrose; D-Fructose; D-Glucose 1-phosphate; Glycerone phosphate; Glycerol; D-Glyceraldehyde 3-phosphate; D-Galactose; myo-Inositol; D-Mannose; Lactose; alpha-D-Glucose; alpha-D-Galactose 1-phosphate; Raffinose; D-Glyceraldehyde; alpha-D-Glucose 6-phosphate; D-Sorbitol; D-Tagatose; D-Galactonate; alpha-D-Galactose; D-Tagatose 6-phosphate; D-Galactose 6-phosphate; N-Acetyl-D-galactosamine; 2-Dehydro-3-deoxy-D-galactonate; alpha-D-Galactosyl-(1->3)-1D-myo-inositol; 2-Dehydro-3-deoxy-6-phospho-D-galactonate; Stachyose; Galactitol; D-Galactosamine; D-Galactono-1,5-lactone; D-Galactono-1,4-lactone; UDP-alpha-D-galactofuranose; D-Tagatose 1,6-bisphosphate; Lactose 6'-phosphate; Melibiitol; Epimelibiose; 3-beta-D-Galactosyl-sn-glycerol; Melibiose; D-Gal alpha 1->6D-Gal alpha 1->6D-Glucose; Galactan; Galactitol 1-phosphate; N-Acetyl-D-galactosamine 6-phosphate; D-Galactosamine 6-phosphate

Modules complete in this genome:
- Galactonate degradation, De Ley-Doudoroff pathway, galactonate => glycerate-3P (M00552)

Related pathways:
- Glycolysis / Gluconeogenesis; Pentose phosphate pathway; Pentose and glucuronate interconversions; Fructose and mannose metabolism; Amino sugar and nucleotide sugar metabolism
